Organism: Arabidopsis halleri
Source: PlantRegMap
Method: promoter scan with the factor's binding motif, no further support

Genes with the motif in their promoter (72):
Araha.0049s0015, Araha.0439s0002, Araha.0656s0012, Araha.0740s0008, Araha.10191s0003, Araha.10305s0001, Araha.10461s0002, Araha.10763s0002, Araha.10973s0011, Araha.11010s0002, Araha.11010s0007, Araha.1128s0002, Araha.11546s0002, Araha.11917s0004, Araha.12544s0005, Araha.12776s0007, Araha.12776s0008, Araha.12798s0019, Araha.12798s0020, Araha.13672s0010, Araha.1420s0007, Araha.1435s0011, Araha.1503s0013, Araha.1503s0014, Araha.15548s0001,
Araha.15695s0014, Araha.16151s0001, Araha.17083s0011, Araha.17156s0002, Araha.17222s0002, Araha.1876s0003, Araha.19350s0011, Araha.1964s0005, Araha.24337s0003, Araha.24922s0002, Araha.2506s0018, Araha.2800s0001, Araha.28759s0002, Araha.3105s0024, Araha.3279s0004, Araha.33392s0004, Araha.33992s0001, Araha.35994s0001, Araha.39614s0001, Araha.4353s0009, Araha.4530s0003, Araha.4547s0002, Araha.46031s0001, Araha.47747s0001, Araha.47878s0001,
Araha.4860s0008, Araha.4860s0009, Araha.5002s0002, Araha.51704s0004, Araha.5217s0001, Araha.6032s0008, Araha.6102s0001, Araha.6174s0009, Araha.6334s0003, Araha.63485s0001, Araha.6655s0001, Araha.68360s0001, Araha.7508s0001, Araha.7513s0005, Araha.7528s0002, Araha.7539s0001, Araha.7640s0010, Araha.8674s0016, Araha.8674s0017, Araha.8819s0016, Araha.9061s0007, Araha.9214s0003

Regulon: Araha.15908s0001 targets
